DUMP biosynthesis in Leisingera methylohalidivorans DSM 14336

Class: Pyrimidine metabolism. Proteins placed by automatic annotation (unreviewed entries).

Sub-pathway: dUMP from dCTP (dUTP route)
Step 2 of 2: dUTP diphosphatase (EC 3.6.1.23). Genes: dut (METH_01665, V9VLY7)
  dUTP + H2O = dUMP + diphosphate + H(+) [RHEA:10248]
